Glycogen biosynthesis in Paenibacillus cremeus

Class: Glycan biosynthesis. Proteins placed by automatic annotation (unreviewed entries).

Member: glucose-1-phosphate adenylyltransferase (EC 2.7.7.27). Genes: glgC (FPZ49_02955, A0A559KHR0)
  alpha-D-glucose 1-phosphate + ATP + H(+) = ADP-alpha-D-glucose + diphosphate [RHEA:12120]
Member: starch synthase (EC 2.4.1.21). Genes: glgA (FPZ49_02965, A0A559KHS8)
  [(1->4)-alpha-D-glucosyl](n) + ADP-alpha-D-glucose = [(1->4)-alpha-D-glucosyl](n+1) + ADP + H(+) [RHEA:18189]
Other members. Genes: glgB (FPZ49_02950, A0A559KHR4)
